Unassigned in Yokenella regensburgei ATCC 43003
Subsystem of AGORA2 Yokenella regensburgei ATCC 43003, a genome-scale metabolic model of Yokenella regensburgei ATCC 43003, version 2.01. It holds 5 reactions and 5 genes.

1. Propanoate:CoA ligase (AMP-forming) irreversible (r0318i)
   ATP + H+ + Propionate => Propinol adenylate + Diphosphate  (cytosol)
   Genes: g.23117.CDS.800

2. Propinol Adenylate:Coa Ligase (AMP-Forming) Ec:6.2.1.17 Ec:6.2.1.1 (r0220)
   Propinol adenylate + CoA <=> AMP + H+ + Propanoyl-CoA  (cytosol)
   Genes: g.23117.CDS.800

3. ATP:(R)-Glycerate 3-Phosphotransferase Ec:2.7.1.31 (r0339)
   ATP + D-glycerate => 3-Phospho-D-glycerate + ADP + H+  (cytosol)
   Genes: g.23117.CDS.4316 or (g.23117.CDS.4132 or g.23117.CDS.3306)

4. Isocitrate:NADP+ Oxidoreductase (Decarboxylating) Ec:1.1.1.42 (r0422)
   Isocitrate + NADP+ <=> oxalatosuccinate(3-) + H+ + NADPH  (cytosol)
   Genes: g.23117.CDS.2158

5. Oxalosuccinate:NADP+ Oxidoreductase (Decarboxylating) Ec:1.1.1.42 (r0082)
   oxalatosuccinate(3-) + H+ => 2-Oxoglutarate + CO2  (cytosol)
   Genes: g.23117.CDS.2158